RNA processing > mRNA silencing > miRNA pathway > RNA-induced silencing complex (RISC) assembly and export > assembly factor (SAD2/EMA1)
Cucumis sativus, MapMan bin assignment (MapMan store resource 536)

Identifier: 16.5.2.2.4
Parent bin: RNA processing > mRNA silencing > miRNA pathway > RNA-induced silencing complex (RISC) assembly and export

Genes assigned to this bin (1):
- csav3_1g023100
